Pathway: beta-Alanine metabolism - Phycobium rhodophyticola
KEGG pathway prhd00410
Organism: Phycobium rhodophyticola (Prokaryotes > Bacteria > Alphaproteobacteria > Phycobium)
Genes are placed on KEGG's reference pathway by orthology. The organism may not use every step.
Only part of this genome's gene assignments is listed here.
Class: Metabolism > Metabolism of other amino acids

## Reactions
  5,6-Dihydrouracil <=> Uracil. 5,6-Dihydrouracil + NAD+ <=> Uracil + NADH + H+ (R00977, EC 1.3.1.1). Catalysed by dihydropyrimidine dehydrogenase (NAD+) subunit PreA: preA (N4R57_10930).
